MapMan bin: RNA processing > organelle machinery > RNA modification > C-to-U RNA editing > PPR-type RNA editing factor activities > RNA editing factor (AEF1)
Species: Aegilops tauschii
Database: MapMan bin assignment (PLAZA 5.0)
Identifier: 16.11.3.3.4.43
Parent bin: RNA processing > organelle machinery > RNA modification > C-to-U RNA editing > PPR-type RNA editing factor activities

Genes assigned to this bin (1):
- AET2Gv20961200
